MapMan bin: RNA biosynthesis > RNA polymerase II-dependent transcription > pre-initiation complex > TATA box-binding protein (TBP) regulation > TBP-associated factor (MOT1)
Species: Arabidopsis thaliana
Database: MapMan bin assignment (Mercator4 X4, Ensembl Plants 39)
Identifier: 15.3.2.7.2
Parent bin: RNA biosynthesis > RNA polymerase II-dependent transcription > pre-initiation complex > TATA box-binding protein (TBP) regulation

Genes assigned to this bin (1):
- RGD3 (ROOT GROWTH DEFECTIVE 3)
